Polyunsaturated fatty acid biosynthesis in Myotis myotis

Class: Lipid metabolism. Proteins placed by automatic annotation (unreviewed entries).

Member: very-long-chain 3-oxoacyl-CoA synthase (EC 2.3.1.199). Genes: ELOVL3 (mMyoMyo1_004437, A0A7J7TT07), ELOVL2 (mMyoMyo1_004436, A0A7J7ZV06)
  a very-long-chain acyl-CoA + malonyl-CoA + H(+) = a very-long-chain 3-oxoacyl-CoA + CO2 + CoA [RHEA:32727]
Member: very-long-chain 3-oxoacyl-CoA synthase (EC 2.3.1.199). Genes: ELOVL5 (mMyoMyo1_004439, A0A7J7WUL7)
  a very-long-chain acyl-CoA + malonyl-CoA + H(+) = a very-long-chain 3-oxoacyl-CoA + CO2 + CoA [RHEA:32727]
  (5Z,8Z,11Z,14Z)-eicosatetraenoyl-CoA + malonyl-CoA + H(+) = (7Z,10Z,13Z,16Z)-3-oxodocosatetraenoyl-CoA + CO2 + CoA [RHEA:36475]
  (9Z)-octadecenoyl-CoA + malonyl-CoA + H(+) = 3-oxo-(11Z)-eicosenoyl-CoA + CO2 + CoA [RHEA:36511]
  (9Z,12Z,15Z)-octadecatrienoyl-CoA + malonyl-CoA + H(+) = (11Z,14Z,17Z)-3-oxoeicosatrienoyl-CoA + CO2 + CoA [RHEA:36523]
  (9Z,12Z)-octadecadienoyl-CoA + malonyl-CoA + H(+) = (11Z,14Z)-3-oxoicosa-11,14-dienoyl-CoA + CO2 + CoA [RHEA:36503]
  (11Z)-octadecenoyl-CoA + malonyl-CoA + H(+) = 3-oxo-(13Z)-eicosenoyl-CoA + CO2 + CoA [RHEA:39679]
  (6Z,9Z,12Z,15Z)-octadecatetraenoyl-CoA + malonyl-CoA + H(+) = 3-oxo-(8Z,11Z,14Z,17Z)-eicosatetraenoyl-CoA + CO2 + CoA [RHEA:35391]
  (6Z,9Z,12Z)-octadecatrienoyl-CoA + malonyl-CoA + H(+) = 3-oxo-(8Z,11Z,14Z)-eicosatrienoyl-CoA + CO2 + CoA [RHEA:35379]
  (9Z)-hexadecenoyl-CoA + malonyl-CoA + H(+) = 3-oxo-(11Z)-octadecenoyl-CoA + CO2 + CoA [RHEA:39675]
Member: acyl-CoA (8-3)-desaturase (EC 1.14.19.44). Genes: mMyoMyo1_004752 (A0A7J7RGT0)
  (8Z,11Z,14Z,17Z)-eicosatetraenoyl-CoA + 2 Fe(II)-[cytochrome b5] + O2 + 2 H(+) = (5Z,8Z,11Z,14Z,17Z)-eicosapentaenoyl-CoA + 2 Fe(III)-[cytochrome b5] + 2 H2O [RHEA:46420]
  (8Z,11Z,14Z)-eicosatrienoyl-CoA + 2 Fe(II)-[cytochrome b5] + O2 + 2 H(+) = (5Z,8Z,11Z,14Z)-eicosatetraenoyl-CoA + 2 Fe(III)-[cytochrome b5] + 2 H2O [RHEA:46424]
  (11E)-octadecenoyl-CoA + 2 Fe(II)-[cytochrome b5] + O2 + 2 H(+) = (5Z,11E)-octadecadienoyl-CoA + 2 Fe(III)-[cytochrome b5] + 2 H2O [RHEA:46060]
Member: acyl-CoA 6-desaturase (EC 1.14.19.3). Genes: mMyoMyo1_004753 (A0A7J7RH61)
  (9Z,12Z)-octadecadienoyl-CoA + 2 Fe(II)-[cytochrome b5] + O2 + 2 H(+) = (6Z,9Z,12Z)-octadecatrienoyl-CoA + 2 Fe(III)-[cytochrome b5] + 2 H2O [RHEA:47140]
  (9Z,12Z,15Z)-octadecatrienoyl-CoA + 2 Fe(II)-[cytochrome b5] + O2 + 2 H(+) = (6Z,9Z,12Z,15Z)-octadecatetraenoyl-CoA + 2 Fe(III)-[cytochrome b5] + 2 H2O [RHEA:47144]
  (11Z,14Z,17Z)-eicosatrienoyl-CoA + 2 Fe(II)-[cytochrome b5] + O2 + 2 H(+) = (8Z,11Z,14Z,17Z)-eicosatetraenoyl-CoA + 2 Fe(III)-[cytochrome b5] + 2 H2O [RHEA:39571]
  (9Z,12Z,15Z,18Z,21Z)-tetracosapentaenoyl-CoA + 2 Fe(II)-[cytochrome b5] + O2 + 2 H(+) = (6Z,9Z,12Z,15Z,18Z,21Z)-tetracosahexaenoyl-CoA + 2 Fe(III)-[cytochrome b5] + 2 H2O [RHEA:36999]
  (11E)-octadecenoyl-CoA + 2 Fe(II)-[cytochrome b5] + O2 + 2 H(+) = (6Z,11E)-octadecadienoyl-CoA + 2 Fe(III)-[cytochrome b5] + 2 H2O [RHEA:46064]
  (11Z,14Z)-eicosadienoyl-CoA + 2 Fe(II)-[cytochrome b5] + O2 + 2 H(+) = (8Z,11Z,14Z)-eicosatrienoyl-CoA + 2 Fe(III)-[cytochrome b5] + 2 H2O [RHEA:39567]
Other members. Genes: mMyoMyo1_008359 (A0A7J7VIF8)
